MapMan bin: Protein biosynthesis > mRNA quality control > NGD No-Go Decay > peptidyl-tRNA hydrolase (VMS1)
Species: Aegilops tauschii
Database: MapMan bin assignment (PLAZA 5.0)
Identifier: 17.3.3.3
Parent bin: Protein biosynthesis > mRNA quality control > NGD No-Go Decay

Genes assigned to this bin (1):
- AET2Gv20886600
